# RNA biosynthesis > RNA polymerase II-dependent transcription > transcription co-activation > SAGA complex > DUB histone deubiquitinating module > component SGF11

Organism: Tripterygium wilfordii
Source: MapMan bin assignment (PLAZA 5.0)

Genes assigned to this bin (2):
- TWI79G0924
- TWI31G1135

Identifier: 15.3.4.3.2.1
Parent bin: RNA biosynthesis > RNA polymerase II-dependent transcription > transcription co-activation > SAGA complex > DUB histone deubiquitinating module
